Organism: Fragaria x ananassa
Source: PlantRegMap
Method: promoter scan with the factor's binding motif, no further support

Genes with the motif in their promoter (357):
FANhyb_icon00000135_a.1.g00001.1, FANhyb_icon00000199_a.1.g00001.1, FANhyb_icon00000321_a.1.g00001.1, FANhyb_icon00000375_a.1.g00001.1, FANhyb_icon00001125_a.1.g00001.1, FANhyb_icon00001334_a.1.g00001.1, FANhyb_icon00001485_a.1.g00001.1, FANhyb_icon00001535_a.1.g00001.1, FANhyb_icon00001550_a.1.g00001.1, FANhyb_icon00001567_a.1.g00001.1, FANhyb_icon00001736_a.1.g00001.1, FANhyb_icon00001838_a.1.g00001.1, FANhyb_icon00001856_a.1.g00001.1, FANhyb_icon00001908_a.1.g00001.1, FANhyb_icon00001912_a.1.g00001.1, FANhyb_icon00002513_a.1.g00001.1, FANhyb_icon00002757_a.1.g00001.1, FANhyb_icon00002782_a.1.g00001.1, FANhyb_icon00003057_a.1.g00001.1, FANhyb_icon00003178_a.1.g00001.1, FANhyb_icon00003345_a.1.g00001.1, FANhyb_icon00003578_a.1.g00001.1, FANhyb_icon00003976_a.1.g00002.1, FANhyb_icon00003996_a.1.g00001.1, FANhyb_icon00004075_a.1.g00001.1,
FANhyb_icon00004422_a.1.g00001.1, FANhyb_icon00004502_a.1.g00001.1, FANhyb_icon00004830_a.1.g00001.1, FANhyb_icon00004988_a.1.g00001.1, FANhyb_icon00005093_a.1.g00001.1, FANhyb_icon00005381_a.1.g00001.1, FANhyb_icon00005764_a.1.g00001.1, FANhyb_icon00005908_a.1.g00001.1, FANhyb_icon00006072_a.1.g00001.1, FANhyb_icon00006120_a.1.g00001.1, FANhyb_icon00006544_a.1.g00001.1, FANhyb_icon00006641_a.1.g00001.1, FANhyb_icon00007218_a.1.g00001.1, FANhyb_icon00007559_a.1.g00001.1, FANhyb_icon00007807_a.1.g00001.1, FANhyb_icon00008242_a.1.g00001.1, FANhyb_icon00008401_a.1.g00001.1, FANhyb_icon00008733_a.1.g00001.1, FANhyb_icon00009210_a.1.g00001.1, FANhyb_icon00009745_a.1.g00001.1, FANhyb_icon00009972_a.1.g00001.1, FANhyb_icon00010635_a.1.g00001.1, FANhyb_icon00010879_a.1.g00001.1, FANhyb_icon00011373_a.1.g00001.1, FANhyb_icon00011451_a.1.g00001.1,
FANhyb_icon00012135_a.1.g00001.1, FANhyb_icon00012594_a.1.g00001.1, FANhyb_icon00013126_a.1.g00001.1, FANhyb_icon00013881_a.1.g00001.1, FANhyb_icon00014047_a.1.g00001.1, FANhyb_icon00014133_a.1.g00001.1, FANhyb_icon00014276_a.1.g00001.1, FANhyb_icon00014393_a.1.g00001.1, FANhyb_icon00014599_a.1.g00001.1, FANhyb_icon00015172_a.1.g00001.1, FANhyb_icon00015176_a.1.g00001.1, FANhyb_icon00015436_a.1.g00001.1, FANhyb_icon00016035_a.1.g00001.1, FANhyb_icon00016969_a.1.g00001.1, FANhyb_icon00017858_a.1.g00001.1, FANhyb_icon00017868_a.1.g00001.1, FANhyb_icon00019233_a.1.g00001.1, FANhyb_icon00020196_a.1.g00001.1, FANhyb_icon00021459_a.1.g00001.1, FANhyb_icon00021536_a.1.g00001.1, FANhyb_icon00021818_a.1.g00001.1, FANhyb_icon00022607_a.1.g00001.1, FANhyb_icon00022834_a.1.g00001.1, FANhyb_icon00022939_a.1.g00001.1, FANhyb_icon00024546_a.1.g00001.1,
FANhyb_icon00025061_a.1.g00001.1, FANhyb_icon00025295_a.1.g00001.1, FANhyb_icon00025517_a.1.g00001.1, FANhyb_icon00026033_a.1.g00001.1, FANhyb_icon00026077_a.1.g00001.1, FANhyb_icon00026649_a.1.g00001.1, FANhyb_icon00026670_a.1.g00001.1, FANhyb_icon00026864_a.1.g00001.1, FANhyb_icon00029518_a.1.g00001.1, FANhyb_icon00029992_a.1.g00001.1, FANhyb_icon00030189_a.1.g00001.1, FANhyb_icon00031146_a.1.g00001.1, FANhyb_icon00031913_a.1.g00001.1, FANhyb_icon00033226_a.1.g00001.1, FANhyb_icon00033276_a.1.g00001.1, FANhyb_icon00033613_a.1.g00001.1, FANhyb_icon00036412_a.1.g00001.1, FANhyb_icon00038901_a.1.g00001.1, FANhyb_icon00040667_a.1.g00001.1, FANhyb_icon00048040_a.1.g00001.1, FANhyb_icon00060422_a.1.g00001.1, FANhyb_icon16570763_o.1.g00001.1, FANhyb_icon16831575_o.1.g00001.1, FANhyb_icon18288771_s.1.g00001.1, FANhyb_icon18808499_o.1.g00001.1,
FANhyb_icon18823413_s.1.g00001.1, FANhyb_icon18988921_s.1.g00001.1, FANhyb_icon19850695_s.1.g00001.1, FANhyb_icon20476997_s.1.g00001.1, FANhyb_icon20759794_s.1.g00001.1, FANhyb_iscf00087261_1_r.1.g00001.1, FANhyb_iscf00230298_s.1.g00001.1, FANhyb_rscf00000001.1.g00028.1, FANhyb_rscf00000001.1.g00029.1, FANhyb_rscf00000001.1.g00032.1, FANhyb_rscf00000002.1.g00020.1, FANhyb_rscf00000002.1.g00033.1, FANhyb_rscf00000003.1.g00013.1, FANhyb_rscf00000004.1.g00040.1, FANhyb_rscf00000006.1.g00011.1, FANhyb_rscf00000007.1.g00016.1, FANhyb_rscf00000007.1.g00048.1, FANhyb_rscf00000011.1.g00034.1, FANhyb_rscf00000014.1.g00014.1, FANhyb_rscf00000021.1.g00024.1, FANhyb_rscf00000021.1.g00033.1, FANhyb_rscf00000022.1.g00007.1, FANhyb_rscf00000022.1.g00017.1, FANhyb_rscf00000025.1.g00006.1, FANhyb_rscf00000027.1.g00018.1,
FANhyb_rscf00000027.1.g00019.1, FANhyb_rscf00000028.1.g00019.1, FANhyb_rscf00000036.1.g00004.1, FANhyb_rscf00000037.1.g00016.1, FANhyb_rscf00000042.1.g00026.1, FANhyb_rscf00000046.1.g00011.1, FANhyb_rscf00000046.1.g00016.1, FANhyb_rscf00000046.1.g00017.1, FANhyb_rscf00000052.1.g00004.1, FANhyb_rscf00000053.1.g00001.1, FANhyb_rscf00000060.1.g00006.1, FANhyb_rscf00000060.1.g00019.1, FANhyb_rscf00000060.1.g00020.1, FANhyb_rscf00000060.1.g00021.1, FANhyb_rscf00000061.1.g00016.1, FANhyb_rscf00000062.1.g00008.1, FANhyb_rscf00000069.1.g00010.1, FANhyb_rscf00000074.1.g00004.1, FANhyb_rscf00000076.1.g00005.1, FANhyb_rscf00000080.1.g00021.1, FANhyb_rscf00000081.1.g00022.1, FANhyb_rscf00000081.1.g00023.1, FANhyb_rscf00000082.1.g00002.1, FANhyb_rscf00000093.1.g00014.1, FANhyb_rscf00000100.1.g00001.1,
FANhyb_rscf00000102.1.g00013.1, FANhyb_rscf00000109.1.g00003.1, FANhyb_rscf00000109.1.g00004.1, FANhyb_rscf00000117.1.g00002.1, FANhyb_rscf00000118.1.g00015.1, FANhyb_rscf00000128.1.g00011.1, FANhyb_rscf00000129.1.g00017.1, FANhyb_rscf00000136.1.g00013.1, FANhyb_rscf00000140.1.g00003.1, FANhyb_rscf00000149.1.g00004.1, FANhyb_rscf00000149.1.g00006.1, FANhyb_rscf00000158.1.g00011.1, FANhyb_rscf00000160.1.g00019.1, FANhyb_rscf00000162.1.g00002.1, FANhyb_rscf00000162.1.g00003.1, FANhyb_rscf00000173.1.g00011.1, FANhyb_rscf00000173.1.g00012.1, FANhyb_rscf00000188.1.g00014.1, FANhyb_rscf00000192.1.g00019.1, FANhyb_rscf00000193.1.g00014.1, FANhyb_rscf00000196.1.g00013.1, FANhyb_rscf00000202.1.g00014.1, FANhyb_rscf00000204.1.g00004.1, FANhyb_rscf00000206.1.g00012.1, FANhyb_rscf00000217.1.g00005.1,
FANhyb_rscf00000221.1.g00001.1, FANhyb_rscf00000224.1.g00014.1, FANhyb_rscf00000225.1.g00010.1, FANhyb_rscf00000229.1.g00008.1, FANhyb_rscf00000229.1.g00013.1, FANhyb_rscf00000230.1.g00011.1, FANhyb_rscf00000239.1.g00008.1, FANhyb_rscf00000241.1.g00016.1, FANhyb_rscf00000242.1.g00008.1, FANhyb_rscf00000248.1.g00007.1, FANhyb_rscf00000248.1.g00008.1, FANhyb_rscf00000273.1.g00005.1, FANhyb_rscf00000283.1.g00005.1, FANhyb_rscf00000284.1.g00005.1, FANhyb_rscf00000286.1.g00007.1, FANhyb_rscf00000289.1.g00006.1, FANhyb_rscf00000291.1.g00004.1, FANhyb_rscf00000298.1.g00002.1, FANhyb_rscf00000298.1.g00003.1, FANhyb_rscf00000303.1.g00004.1, FANhyb_rscf00000307.1.g00003.1, FANhyb_rscf00000310.1.g00016.1, FANhyb_rscf00000323.1.g00011.1, FANhyb_rscf00000327.1.g00004.1, FANhyb_rscf00000327.1.g00006.1,
FANhyb_rscf00000341.1.g00005.1, FANhyb_rscf00000347.1.g00005.1, FANhyb_rscf00000360.1.g00010.1, FANhyb_rscf00000367.1.g00001.1, FANhyb_rscf00000384.1.g00005.1, FANhyb_rscf00000392.1.g00005.1, FANhyb_rscf00000394.1.g00006.1, FANhyb_rscf00000396.1.g00012.1, FANhyb_rscf00000402.1.g00009.1, FANhyb_rscf00000423.1.g00003.1, FANhyb_rscf00000424.1.g00006.1, FANhyb_rscf00000425.1.g00005.1, FANhyb_rscf00000436.1.g00005.1, FANhyb_rscf00000438.1.g00004.1, FANhyb_rscf00000442.1.g00007.1, FANhyb_rscf00000444.1.g00002.1, FANhyb_rscf00000444.1.g00003.1, FANhyb_rscf00000447.1.g00004.1, FANhyb_rscf00000450.1.g00006.1, FANhyb_rscf00000458.1.g00001.1, FANhyb_rscf00000460.1.g00006.1, FANhyb_rscf00000469.1.g00009.1, FANhyb_rscf00000477.1.g00008.1, FANhyb_rscf00000481.1.g00002.1, FANhyb_rscf00000489.1.g00008.1,
FANhyb_rscf00000501.1.g00004.1, FANhyb_rscf00000503.1.g00002.1, FANhyb_rscf00000505.1.g00003.1, FANhyb_rscf00000505.1.g00004.1, FANhyb_rscf00000527.1.g00011.1, FANhyb_rscf00000535.1.g00006.1, FANhyb_rscf00000548.1.g00003.1, FANhyb_rscf00000554.1.g00011.1, FANhyb_rscf00000556.1.g00009.1, FANhyb_rscf00000589.1.g00009.1, FANhyb_rscf00000593.1.g00005.1, FANhyb_rscf00000593.1.g00008.1, FANhyb_rscf00000607.1.g00003.1, FANhyb_rscf00000634.1.g00002.1, FANhyb_rscf00000635.1.g00005.1, FANhyb_rscf00000637.1.g00008.1, FANhyb_rscf00000675.1.g00003.1, FANhyb_rscf00000680.1.g00007.1, FANhyb_rscf00000708.1.g00001.1, FANhyb_rscf00000709.1.g00006.1, FANhyb_rscf00000709.1.g00007.1, FANhyb_rscf00000758.1.g00004.1, FANhyb_rscf00000772.1.g00003.1, FANhyb_rscf00000798.1.g00001.1, FANhyb_rscf00000798.1.g00002.1,
FANhyb_rscf00000800.1.g00003.1, FANhyb_rscf00000808.1.g00001.1, FANhyb_rscf00000832.1.g00002.1, FANhyb_rscf00000837.1.g00004.1, FANhyb_rscf00000866.1.g00002.1, FANhyb_rscf00000868.1.g00006.1, FANhyb_rscf00000871.1.g00004.1, FANhyb_rscf00000871.1.g00005.1, FANhyb_rscf00000899.1.g00003.1, FANhyb_rscf00000938.1.g00002.1, FANhyb_rscf00000955.1.g00002.1, FANhyb_rscf00000959.1.g00001.1, FANhyb_rscf00000960.1.g00003.1, FANhyb_rscf00000964.1.g00004.1, FANhyb_rscf00000975.1.g00003.1, FANhyb_rscf00000977.1.g00001.1, FANhyb_rscf00000978.1.g00007.1, FANhyb_rscf00000995.1.g00005.1, FANhyb_rscf00000995.1.g00006.1, FANhyb_rscf00001012.1.g00005.1, FANhyb_rscf00001024.1.g00007.1, FANhyb_rscf00001062.1.g00001.1, FANhyb_rscf00001069.1.g00003.1, FANhyb_rscf00001069.1.g00004.1, FANhyb_rscf00001085.1.g00002.1,
FANhyb_rscf00001157.1.g00003.1, FANhyb_rscf00001190.1.g00001.1, FANhyb_rscf00001231.1.g00004.1, FANhyb_rscf00001239.1.g00004.1, FANhyb_rscf00001242.1.g00002.1, FANhyb_rscf00001242.1.g00003.1, FANhyb_rscf00001284.1.g00001.1, FANhyb_rscf00001288.1.g00002.1, FANhyb_rscf00001341.1.g00001.1, FANhyb_rscf00001345.1.g00001.1, FANhyb_rscf00001366.1.g00003.1, FANhyb_rscf00001396.1.g00002.1, FANhyb_rscf00001428.1.g00001.1, FANhyb_rscf00001449.1.g00001.1, FANhyb_rscf00001479.1.g00002.1, FANhyb_rscf00001480.1.g00001.1, FANhyb_rscf00001503.1.g00003.1, FANhyb_rscf00001513.1.g00002.1, FANhyb_rscf00001582.1.g00001.1, FANhyb_rscf00001603.1.g00001.1, FANhyb_rscf00001604.1.g00002.1, FANhyb_rscf00001620.1.g00003.1, FANhyb_rscf00001626.1.g00004.1, FANhyb_rscf00001661.1.g00001.1, FANhyb_rscf00001726.1.g00002.1,
FANhyb_rscf00001784.1.g00002.1, FANhyb_rscf00001821.1.g00001.1, FANhyb_rscf00001837.1.g00002.1, FANhyb_rscf00001841.1.g00002.1, FANhyb_rscf00001880.1.g00001.1, FANhyb_rscf00001880.1.g00002.1, FANhyb_rscf00001958.1.g00002.1, FANhyb_rscf00002092.1.g00001.1, FANhyb_rscf00002362.1.g00001.1, FANhyb_rscf00002368.1.g00001.1, FANhyb_rscf00002391.1.g00002.1, FANhyb_rscf00002455.1.g00001.1, FANhyb_rscf00002680.1.g00001.1, FANhyb_rscf00002877.1.g00001.1, FANhyb_rscf00002983.1.g00002.1, FANhyb_rscf00003076.1.g00001.1, FANhyb_rscf00003121.1.g00001.1, FANhyb_rscf00003137.1.g00002.1, FANhyb_rscf00003156.1.g00002.1, FANhyb_rscf00003161.1.g00001.1, FANhyb_rscf00003161.1.g00002.1, FANhyb_rscf00003376.1.g00001.1, FANhyb_rscf00003392.1.g00001.1, FANhyb_rscf00003516.1.g00002.1, FANhyb_rscf00003590.1.g00001.1,
FANhyb_rscf00003704.1.g00001.1, FANhyb_rscf00003770.1.g00001.1, FANhyb_rscf00003919.1.g00001.1, FANhyb_rscf00004017.1.g00001.1, FANhyb_rscf00004036.1.g00001.1, FANhyb_rscf00004190.1.g00001.1, FANhyb_rscf00004318.1.g00001.1, FANhyb_rscf00004363.1.g00001.1, FANhyb_rscf00004550.1.g00001.1, FANhyb_rscf00004665.1.g00001.1, FANhyb_rscf00004774.1.g00002.1, FANhyb_rscf00004837.1.g00001.1, FANhyb_rscf00004913.1.g00001.1, FANhyb_rscf00005011.1.g00001.1, FANhyb_rscf00005162.1.g00001.1, FANhyb_rscf00005200.1.g00001.1, FANhyb_rscf00005259.1.g00001.1, FANhyb_rscf00005338.1.g00001.1, FANhyb_rscf00005367.1.g00001.1, FANhyb_rscf00005371.1.g00002.1, FANhyb_rscf00005586.1.g00001.1, FANhyb_rscf00005594.1.g00002.1, FANhyb_rscf00005618.1.g00001.1, FANhyb_rscf00005784.1.g00001.1, FANhyb_rscf00005928.1.g00001.1,
FANhyb_rscf00006075.1.g00001.1, FANhyb_rscf00006521.1.g00001.1, FANhyb_rscf00007321.1.g00002.1, FANhyb_rscf00007433.1.g00001.1, FANhyb_rscf00007438.1.g00001.1, FANhyb_rscf00007462.1.g00001.1, FANhyb_rscf00007602.1.g00001.1

Regulon: FANhyb_rscf00000456.1.g00014.1 targets
